Organism: Pelotomaculum schinkii. Proteins placed by automatic annotation (unreviewed entries).

Member: tRNA-guanosine(34) preQ1 transglycosylase (EC 2.4.2.29). Genes: tgt (Psch_00068, A0A4Y7RCI5)
  7-aminomethyl-7-carbaguanine + guanosine(34) in tRNA = 7-aminomethyl-7-carbaguanosine(34) in tRNA + guanine [RHEA:24104]
Member: S-adenosylmethionine:tRNA ribosyltransferase-isomerase (EC 2.4.99.17). Genes: queA (Psch_00067, A0A4Y7RBZ2)
  7-aminomethyl-7-carbaguanosine(34) in tRNA + S-adenosyl-L-methionine = epoxyqueuosine(34) in tRNA + adenine + L-methionine + 2 H(+) [RHEA:32155]
Member: epoxyqueuosine reductase (EC 1.17.99.6). Genes: queH (Psch_00064, A0A4Y7RCH9)
  epoxyqueuosine(34) in tRNA + AH2 = queuosine(34) in tRNA + A + H2O [RHEA:32159]

Pathway: tRNA-queuosine biosynthesis (trna modification) in Pelotomaculum schinkii.
